EMBL GEMs Luteibacter yeojuensis SU11: Nucleotide Metabolism
Organism: Luteibacter yeojuensis SU11
4 reactions and 3 genes.
The model file names no subsystems; reactions are grouped by the subsystem or pathway that their identifiers have in BiGG, VMH, KEGG or MetaCyc, so a group may be only a fragment of its pathway.

1. Adenylate kinase (Inorganic triphosphate) (ADK2), EC 2.7.4.3
   AMP + Inorganic triphosphate <=> ADP + Diphosphate  (cytosol)
   Genes: WP_045830636.1

2. CMP deaminase (CMPDAi), EC 3.5.4.12
   CMP + H+ + H2O => Ammonium + UMP  (cytosol)
   Genes: WP_045830370.1

3. Nicotinamide adenine dinucleotide phosphate cyclase (NADPC)
   NADP+ => NMN + 3',5'-cyclic adenosine monophosphate-2'-phosphate  (cytosol)
   Genes: WP_045829227.1

4. 3',5'-cyclic adenylate-2'-phosphate 2'-phosphatase (CAMPP)
   H2O + 3',5'-cyclic adenosine monophosphate-2'-phosphate => CAMP + H+ + Phosphate  (cytosol)